Organism: Mus musculus

Inferred computationally, by protein orthology, from the curated human pathway; names of forms and residue numbers follow that pathway's proteins.

Steps (the source gives no order):

Step 1: SLC39A1-4 transports Zn2+ from extracellular region to cytosol
Inputs: Zn2+ [extracellular region]
Outputs: Zn2+ [cytosol]
Catalyst: hZIP1-4 [plasma membrane], zinc ion transmembrane transporter activity
Where:
  hZIP1-4 = any of Slc39a1, Slc39a2, Slc39a3, Slc39a4
References, PMID: 12068297, 12032886, 19755388, 10364181, 10610721, 18003899, 11301334, 10681536, 17550612
Leads on, in another pathway, to: ZnT5 transports zinc into secretory granules in pancreatic beta cells; NRAMP1 transports divalent metal ions across phagosomal membranes of macrophages; ZnT8 transports zinc into the Golgi apparatus; SLC30A8 transports Zn2+ from cytosol to secretory granule; ZnT5 transports zinc into the golgi apparatus

Step 2: ZIP8 mediates zinc influx into cells
Inputs: 2 HCO3- [extracellular region] + Zn2+ [extracellular region]
Outputs: Zn2+ [cytosol] + 2 HCO3- [cytosol]
Catalyst: SLC39A8-like proteins [plasma membrane], zinc ion transmembrane transporter activity
Where:
  HCO3- = hydrogencarbonate
  SLC39A8-like proteins = any of Slc39a8, Slc39a14
References, PMID: 19265717, 16638970, 18390834
Leads on, in another pathway, to: ZnT5 transports zinc into secretory granules in pancreatic beta cells; NRAMP1 transports divalent metal ions across phagosomal membranes of macrophages; ZnT8 transports zinc into the Golgi apparatus; SLC30A8 transports Zn2+ from cytosol to secretory granule; ZnT5 transports zinc into the golgi apparatus

Step 3: ZIP7 mediates zinc efflux from the endoplasmic reticulum
Inputs: Zn2+ [endoplasmic reticulum lumen]
Outputs: Zn2+ [cytosol]
Catalyst: Slc39a7 [endoplasmic reticulum membrane], zinc ion transmembrane transporter activity
References, PMID: 14525538
Leads on, in another pathway, to: ZnT5 transports zinc into secretory granules in pancreatic beta cells; NRAMP1 transports divalent metal ions across phagosomal membranes of macrophages; ZnT1 mediates the efflux of zinc from the cell; ZnT8 transports zinc into the Golgi apparatus; SLC30A8 transports Zn2+ from cytosol to secretory granule; ZnT5 transports zinc into the golgi apparatus

Step 4: ZIP6 and ZIP14 mediate zinc influx into cells
Inputs: Zn2+ [extracellular region]
Outputs: Zn2+ [cytosol]
Catalyst: ZIP6/ZIP14 [plasma membrane], zinc ion transmembrane transporter activity
Where:
  ZIP6/ZIP14 = any of Slc39a14, Slc39a6
References, PMID: 12839489, 15642354
Leads on, in another pathway, to: ZnT5 transports zinc into secretory granules in pancreatic beta cells; NRAMP1 transports divalent metal ions across phagosomal membranes of macrophages; ZnT8 transports zinc into the Golgi apparatus; SLC30A8 transports Zn2+ from cytosol to secretory granule; ZnT5 transports zinc into the golgi apparatus

Members (8): Slc39a1, Slc39a14, Slc39a2, Slc39a3, Slc39a4, Slc39a6, Slc39a7, Slc39a8

Name of the pathway: Zinc influx into cells by the SLC39 gene family
Reactome R-MMU-442380; GO: zinc ion transmembrane transport (GO:0071577)

Parent pathway: Zinc transporters

References, PMID: 12748861, 12659941